Pyruvate metabolism in Cutibacterium acnes PA 12 1 R1
Subsystem of AGORA2 Cutibacterium acnes PA 12 1 R1, a genome-scale metabolic model of Cutibacterium acnes PA 12 1 R1, version 2.01. It holds 16 reactions and 15 genes.

reaction | equation | compartment | EC | gene rule | PMID
ACALD: acetaldehyde dehydrogenase (acetylating) | Acetaldehyde + CoA + NAD+ <-> Acetyl-CoA + H+ + NADH | cytosol | 1.2.1.10 | - | -
ACCOACL: Acetyl-CoA:carbon-dioxide ligase (ADP-forming) | Acetyl-CoA + Carboxybiotin-carboxyl-carrier protein -> Holocarboxylase (biotin covalent bound to Lys residue of apoC) + Malonyl-CoA | cytosol | 6.4.1.2 | Cutibacterium_acnes_PA_12_1_R1__.RAST.CDS.1735 and Cutibacterium_acnes_PA_12_1_R1__.RAST.CDS.1735 | -
POR4: Pyruvate-flavodoxin oxidoreductase (EC 1.2.7.-) | Acetyl-CoA + CO2 + Reduced ferredoxin <-> CoA + Oxidized ferredoxin + H+ + Pyruvate | cytosol | 1.2.7.1 | Cutibacterium_acnes_PA_12_1_R1__.RAST.CDS.175 | -
LDH_D: D-Lactate Dehydrogenase | D-lactate + NAD+ <-> H+ + NADH + Pyruvate | cytosol | 1.1.1.28 | Cutibacterium_acnes_PA_12_1_R1__.RAST.CDS.566 | -
PFL: pyruvate formate lyase | CoA + Pyruvate -> Acetyl-CoA + Formate | cytosol | 2.3.1.54 | - | -
PTAr: phosphotransacetylase | Acetyl-CoA + phosphate <-> Acetyl phosphate + CoA | cytosol | 2.3.1.8 | - | -
ACKr: acetate kinase | Acetate + ATP <-> Acetyl phosphate + ADP | cytosol | 2.7.2.1 | - | -
POX: pyruvate oxidase | H2O + Pyruvate + Ubiquinone-8 -> Acetate + CO2 + Ubiquinol-8 | cytosol | 1.2.2.2 | Cutibacterium_acnes_PA_12_1_R1__.RAST.CDS.1540 | -
AKGS: 2-Oxogluterate synthase | CO2 + NADH + Succinyl-CoA -> 2-Oxoglutarate + CoA + NAD+ | cytosol | 1.2.4.2, 1.8.1.4, 2.3.1.61 | Cutibacterium_acnes_PA_12_1_R1__.RAST.CDS.1302 or Cutibacterium_acnes_PA_12_1_R1__.RAST.CDS.1302 | -
ALCD19: alcohol dehydrogenase (glycerol) | D-Glyceraldehyde + H+ + NADH <-> Glycerol + NAD+ | cytosol | 1.1.1.1 | Cutibacterium_acnes_PA_12_1_R1__.RAST.CDS.568 or Cutibacterium_acnes_PA_12_1_R1__.RAST.CDS.26 or Cutibacterium_acnes_PA_12_1_R1__.RAST.CDS.1112 or Cutibacterium_acnes_PA_12_1_R1__.RAST.CDS.2068 | -
DHAPT: Dihydroxyacetone phosphotransferase | glycerone + Phosphoenolpyruvate -> Dihydroxyacetone phosphate + Pyruvate | cytosol | 2.7.1.121 | Cutibacterium_acnes_PA_12_1_R1__.RAST.CDS.1983 or Cutibacterium_acnes_PA_12_1_R1__.RAST.CDS.1983 or Cutibacterium_acnes_PA_12_1_R1__.RAST.CDS.1982 or Cutibacterium_acnes_PA_12_1_R1__.RAST.CDS.1981 | -
D_LACD: D-Lactate dehydrogenase irreversible | 2 Ferricytochrome c + D-lactate -> 2 Ferrocytochrome C + 2 H+ + Pyruvate | cytosol | 1.1.2.4, 1.1.2.5 | Cutibacterium_acnes_PA_12_1_R1__.RAST.CDS.566 | -
LDH_D2: D-lactate dehydrogenase | D-lactate + Ubiquinone-8 -> Pyruvate + Ubiquinol-8 | cytosol | 1.1.2.4 | Cutibacterium_acnes_PA_12_1_R1__.RAST.CDS.566 | -
L_LACD: L-Lactate dehydrogenase, irreversible | 2 Ferricytochrome c + L-lactate -> 2 Ferrocytochrome C + 2 H+ + Pyruvate | cytosol | - | Cutibacterium_acnes_PA_12_1_R1__.RAST.CDS.924 or Cutibacterium_acnes_PA_12_1_R1__.RAST.CDS.1987 or Cutibacterium_acnes_PA_12_1_R1__.RAST.CDS.14 | -
L_LACD2: L-Lactate dehydrogenase (ubiquinone) | L-lactate + Ubiquinone-8 -> Pyruvate + Ubiquinol-8 | cytosol | 1.1.2.3 | Cutibacterium_acnes_PA_12_1_R1__.RAST.CDS.14 or Cutibacterium_acnes_PA_12_1_R1__.RAST.CDS.924 or Cutibacterium_acnes_PA_12_1_R1__.RAST.CDS.1987 | -
L_LACD3: L-Lactate dehydrogenase (menaquinone) | L-lactate + Menaquinone 8 -> Menaquinol 8 + Pyruvate | cytosol | 1.1.2.3 | Cutibacterium_acnes_PA_12_1_R1__.RAST.CDS.924 or Cutibacterium_acnes_PA_12_1_R1__.RAST.CDS.1987 or Cutibacterium_acnes_PA_12_1_R1__.RAST.CDS.14 | -